Glycogen metabolism in Seriola lalandi dorsalis

Class: Glycan biosynthesis. Proteins placed by automatic annotation (unreviewed entries).

Other members. Genes: ENSSLDG00000002981.1 (A0A3B4WMT3), ENSSLDG00000014035.1 (A0A3B4XNU5), ENSSLDG00000023250.1 (A0A3B4YPF5)
